Pathway: Taurine and hypotaurine metabolism - Cutibacterium acnes TypeIA2 P.acn31
KEGG pathway pax00430
Organism: Cutibacterium acnes TypeIA2 P.acn31 (Prokaryotes > Bacteria > Actinomycetota > Cutibacterium)
Projected from a reference pathway through KEGG orthologs, so not all of it need apply to this organism.
Class: Metabolism > Metabolism of other amino acids

[Reactions]
* L-Glutamate => 2-Oxoglutarate. L-Glutamate + NAD+ + H2O <=> 2-Oxoglutarate + Ammonia + NADH + H+ (R00243, EC 1.4.1.2). Catalysed by glutamate dehydrogenase: TIA2EST36_06590.
* L-Alanine <=> Pyruvate. L-Alanine + NAD+ + H2O <=> Pyruvate + Ammonia + NADH + H+ (R00396, EC 1.4.1.1). Catalysed by alanine dehydrogenase: TIA2EST36_11090, TIA2EST36_11125.
